1-deoxy-D-xylulose 5-phosphate biosynthesis in Streptomyces mangrovi

Class: Metabolic intermediate biosynthesis. Proteins placed by automatic annotation (unreviewed entries).

Sub-pathway: 1-deoxy-D-xylulose 5-phosphate from D-glyceraldehyde 3-phosphate and pyruvate
Step 1 of 1: 1-deoxy-D-xylulose-5-phosphate synthase (EC 2.2.1.7). Genes: dxs (SAMN05192584_11088, A0A1I4DJC0)
  D-glyceraldehyde 3-phosphate + pyruvate + H(+) = 1-deoxy-D-xylulose 5-phosphate + CO2 [RHEA:12605]
